Protein modification > glycosylation > N-linked glycosylation > complex N-glycan maturation > class-II glucosidase II heterodimer > subunit beta
Oryza sativa ssp. indica, MapMan bin assignment (PLAZA 5.0)

Identifier: 18.1.1.6.2.2
Parent bin: Protein modification > glycosylation > N-linked glycosylation > complex N-glycan maturation > class-II glucosidase II heterodimer

Genes assigned to this bin (1):
- OsR498G0100656000.01
